Proline biosynthesis I

Organism: Nicotiana attenuata
Source: Plant Reactome R-NAT-1119631; GO: L-proline biosynthetic process (GO:0055129)

Inferred computationally, by protein orthology, from the curated rice pathway; names of forms and residue numbers follow that pathway's proteins.

Parent pathway: Amino acid biosynthesis

Steps:

Step 1: pyrroline-5-carboxylate reductase
Equation: 1PYR-5COOH + NAD(P)H + H+ => L-Pro + NAD(P)+
Compartment: cytosol
Enzyme or catalyst: P5CR, pyrroline-5-carboxylate reductase activity (EC 1.5.1.2)
Where:
  1PYR-5COOH = (S)-1-pyrroline-5-carboxylate
  NAD(P)H = any of NADH, NADPH
  L-Pro = L-proline zwitterion
  NAD(P)+ = any of NAD+, NADP+

Genes (1): P5CR